Phenylalanine, tyrosine and tryptophan biosynthesis - Prevotella sp. oral taxon 299
KEGG pathway pro00400
Organism: Prevotella sp. oral taxon 299 (Prokaryotes > Bacteria > Bacteroidota > Prevotella)
The steps and any description are KEGG's general ones. This genome's genes are matched to them by orthology.
Class: Metabolism > Amino acid metabolism

## Shikimate pathway, phosphoenolpyruvate + erythrose-4P => chorismate (module M00022, partly present)
Step 1: Phosphoenolpyruvate + D-Erythrose 4-phosphate => 2-Dehydro-3-deoxy-D-arabino-heptonate 7-phosphate. Reaction R01826. No gene is listed for this step.
Step 2: 2-Dehydro-3-deoxy-D-arabino-heptonate 7-phosphate => 3-Dehydroquinate. 2-Dehydro-3-deoxy-D-arabino-heptonate 7-phosphate <=> 3-Dehydroquinate + Orthophosphate (R03083, EC 4.2.3.4). Catalysed by 3-dehydroquinate synthase: HMPREF0669_00111.
Step 3: 3-Dehydroquinate <=> 3-Dehydroshikimate. 3-Dehydroquinate <=> 3-Dehydroshikimate + H2O (R03084, EC 4.2.1.10). Catalysed by 3-dehydroquinate dehydratase II: HMPREF0669_00748.
Step 4: 3-Dehydroshikimate <=> Shikimate. Reaction R02413. No gene is listed for this step.
Step 5: Shikimate => Shikimate 3-phosphate. ATP + Shikimate <=> ADP + Shikimate 3-phosphate (R02412, EC 2.7.1.71). Catalysed by shikimate kinase: HMPREF0669_01386.
Step 6: Shikimate 3-phosphate <=> 5-O-(1-Carboxyvinyl)-3-phosphoshikimate. Phosphoenolpyruvate + Shikimate 3-phosphate <=> Orthophosphate + 5-O-(1-Carboxyvinyl)-3-phosphoshikimate (R03460, EC 2.5.1.19). Catalysed by 3-phosphoshikimate 1-carboxyvinyltransferase: HMPREF0669_01099.
Step 7: 5-O-(1-Carboxyvinyl)-3-phosphoshikimate => Chorismate. 5-O-(1-Carboxyvinyl)-3-phosphoshikimate <=> Chorismate + Orthophosphate (R01714, EC 4.2.3.5). Catalysed by chorismate synthase: HMPREF0669_01625.

## Further reactions
* N-(5-Phospho-D-ribosyl)anthranilate <=> 1-(2-Carboxyphenylamino)-1-deoxy-D-ribulose 5-phosphate (R03509, EC 5.3.1.24). Catalysed by phosphoribosylanthranilate isomerase: HMPREF0669_00078.
* Indoleglycerol phosphate <=> L-Tryptophan. L-Serine + Indoleglycerol phosphate <=> L-Tryptophan + D-Glyceraldehyde 3-phosphate + H2O (R02722, EC 4.2.1.20). Catalysed by tryptophan synthase beta chain: HMPREF0669_00148.
* Chorismate <=> Prephenate (R01715, EC 5.4.99.5). Catalysed by chorismate mutase: HMPREF0669_01736.
* Phenylpyruvate <=> L-Phenylalanine. L-Phenylalanine + 2-Oxoglutarate <=> Phenylpyruvate + L-Glutamate (R00694, EC 2.6.1.1, 2.6.1.9). Catalysed by aspartate aminotransferase: HMPREF0669_00355, HMPREF0669_01123; histidinol-phosphate aminotransferase: HMPREF0669_01901, HMPREF0669_00711.
* 3-(4-Hydroxyphenyl)pyruvate <=> L-Tyrosine. L-Tyrosine + 2-Oxoglutarate <=> 3-(4-Hydroxyphenyl)pyruvate + L-Glutamate (R00734, EC 2.6.1.1, 2.6.1.9). Catalysed by aspartate aminotransferase: HMPREF0669_00355, HMPREF0669_01123; histidinol-phosphate aminotransferase: HMPREF0669_01901, HMPREF0669_00711.
* Indoleglycerol phosphate <=> Indole. Indoleglycerol phosphate <=> Indole + D-Glyceraldehyde 3-phosphate (R02340, EC 4.2.1.20). Catalysed by tryptophan synthase beta chain: HMPREF0669_00148.
* Indole => L-Tryptophan. L-Serine + Indole <=> L-Tryptophan + H2O (R00674, EC 4.2.1.20). Catalysed by tryptophan synthase beta chain: HMPREF0669_00148.
